DNA replication in Stylonychia lemnae

Class: Genetic information processing. Proteins placed by automatic annotation (unreviewed entries).

Member: ribonucleoside-diphosphate reductase (EC 1.17.4.1). Genes: Contig8656.g9233 (STYLEM_7547, A0A078AAE7), Contig14818.g15784 (STYLEM_12537, A0A078AMV3)
  a 2'-deoxyribonucleoside 5'-diphosphate + [thioredoxin]-disulfide + H2O = a ribonucleoside 5'-diphosphate + [thioredoxin]-dithiol [RHEA:23252]
